# Teichoic acid biosynthesis - Mariluticola halotolerans
KEGG pathway mhar00552
Organism: Mariluticola halotolerans (Prokaryotes > Bacteria > Alphaproteobacteria > Mariluticola)
Derived from the reference map by orthology, which does not show that the pathway is active here.
Class: Metabolism > Glycan biosynthesis and metabolism

## Reactions
  di-trans,poly-cis-Undecaprenyl diphosphate => di-trans,poly-cis-Undecaprenyl phosphate. di-trans,poly-cis-Undecaprenyl diphosphate + H2O <=> di-trans,poly-cis-Undecaprenyl phosphate + Orthophosphate (R05627, EC 3.6.1.27). Catalysed by undecaprenyl-diphosphatase: L1P08_09775.
  N-Acetyl-alpha-D-glucosaminyl-diphospho-ditrans,octacis-undecaprenol + UDP-N-acetyl-D-mannosamine => N-Acetyl-beta-D-mannosaminyl-(1->4)-N-acetyl-alpha-D-glucosaminyl-diphospho-ditrans,octacis-undecaprenol. UDP-N-acetyl-D-mannosamine + N-Acetyl-alpha-D-glucosaminyl-diphospho-ditrans,octacis-undecaprenol <=> N-Acetyl-beta-D-mannosaminyl-(1->4)-N-acetyl-alpha-D-glucosaminyl-diphospho-ditrans,octacis-undecaprenol + UDP (R06129, EC 2.4.1.187). Catalysed by N-acetylglucosaminyldiphosphoundecaprenol N-acetyl-beta-D-mannosaminyltransferase: L1P08_16340.
